KBase model GCF_000022045.1: Ubiquinone and other terpenoid-quinone biosynthesis
Organism: Cyanothece sp. PCC 7425
17 reactions and 17 genes.
The model file names no subsystems; reactions are grouped by the subsystem or pathway that their identifiers have in BiGG, VMH, KEGG or MetaCyc, so a group may be only a fragment of its pathway.

1. solanesyl-diphosphate:4-hydroxybenzoate nonaprenyltransferase, EC 2.5.1.39
   4-Hydroxybenzoate + Solanesyl diphosphate ⇌ PPi + H+ + Nonaprenyl-4-hydroxybenzoate  (cytosol)
   Genes: CYAN7425_RS07110

2. L-Tyrosine:2-oxoglutarate aminotransferase, EC 2.6.1.1, 2.6.1.5, 2.6.1.57
   2-Oxoglutarate + L-Tyrosine ⇌ L-Glutamate + p-hydroxyphenylpyruvate  (cytosol)
   Genes: (CYAN7425_RS06800 and CYAN7425_RS18925 and CYAN7425_RS24035 and CYAN7425_RS16640) or CYAN7425_RS10440

3. 4-Hydroxyphenylpyruvate:oxygen oxidoreductase (hydroxylating,decarboxylating), EC 1.13.11.27
   O2 + p-hydroxyphenylpyruvate ⇌ CO2 + Homogentisate  (cytosol)
   Genes: CYAN7425_RS24635

4. all-trans-octaprenyl-diphosphate:4-hydroxybenzoate 3-octaprenyltransferase, EC 2.5.1.-, 2.5.1.39
   4-Hydroxybenzoate + Farnesylfarnesylgeraniol → PPi + H+ + 3-Octaprenyl-4-hydroxybenzoate  (cytosol)
   Genes: CYAN7425_RS07110

5. 3-octaprenyl-4-hydroxybenzoate carboxy-lyase, EC 4.1.1.-
   H+ + 3-Octaprenyl-4-hydroxybenzoate → CO2 + 2-Octaprenylphenol  (cytosol)
   Genes: CYAN7425_RS11455 or CYAN7425_RS16255

6. rxn03394, EC 1.14.13.-
   NADPH + O2 + H+ + 2-Octaprenylphenol → H2O + NADP + 2-Octaprenyl-6-hydroxyphenol  (cytosol)
   Genes: CYAN7425_RS19850

7. S-adenosyl-L-methionine:3-(all-trans-octaprenyl)benzene-1,2-diol 2-O-methyltransferase, EC 2.1.1.222
   S-Adenosyl-L-methionine + 2-Octaprenyl-6-hydroxyphenol ⇌ S-Adenosyl-homocysteine + H+ + 2-Octaprenyl-6-methoxyphenol  (cytosol)
   Genes: CYAN7425_RS14875

8. 3-demethylubiquinone-9 3-o-methyltransferase, EC 2.1.1.64
   S-Adenosyl-L-methionine + 2-Octaprenyl-3-methyl-5-hydroxy-6-methoxy-1,4-benzoquinone ⇌ S-Adenosyl-homocysteine + H+ + Ubiquinone-8  (cytosol)
   Genes: CYAN7425_RS14875

9. Chorismate hydroxymutase, EC 5.4.4.2, 5.4.99.6
   Chorismate ⇌ Isochorismate  (cytosol)
   Genes: CYAN7425_RS24140

10. 2-succinyl-5-enolpyruvyl-6-hydroxy-3-cyclohexene-1-carboxylate synthase, EC 2.2.1.9
   2-Oxoglutarate + H+ + Isochorismate → CO2 + 2-Succinyl-5-enolpyruvyl-6-hydroxy-3-cyclohexene-1-carboxylate  (cytosol)
   Genes: CYAN7425_RS19230

11. 2-succinyl-6-hydroxy-2,4-cyclohexadiene-1-carboxylate synthase, EC 4.2.99.20
   2-Succinyl-5-enolpyruvyl-6-hydroxy-3-cyclohexene-1-carboxylate → Pyruvate + SHCHC  (cytosol)
   Genes: CYAN7425_RS15655

12. (1R,6R)-6-hydroxy-2-succinylcyclohexa-2,4-diene-1-carboxylate hydrolyase (2-succinylbenzoate-forming), EC 4.2.1.113
   SHCHC → H2O + Succinylbenzoate  (cytosol)
   Genes: CYAN7425_RS10035

13. O-Succinylbenzoate:CoA ligase (AMP-forming), EC 6.2.1.26
   ATP + CoA + Succinylbenzoate → PPi + AMP + H+ + Succinylbenzoyl-CoA  (cytosol)
   Genes: CYAN7425_RS10040

14. O-Succinylbenzoyl-CoA 1,4-dihydroxy-2-naphthoate-lyase, EC 4.1.3.36
   Succinylbenzoyl-CoA → CoA + 1-4-Dihydroxy-2-naphthoate  (cytosol)
   Genes: CYAN7425_RS21970

15. 4-(2-carboxyphenyl)-4-oxobutanoyl-CoA dehydratase (cyclizing), EC 4.1.3.36
   H+ + Succinylbenzoyl-CoA → H2O + 1,4-Dihydroxy-2-naphthoyl-CoA  (cytosol)
   Genes: CYAN7425_RS21970

16. rxn03397_c0, EC 2.1.1.201
   S-Adenosyl-L-methionine + 2-Octaprenyl-6-methoxy-1,4-benzoquinone → S-Adenosyl-homocysteine + H+ + 2-Octaprenyl-3-methyl-6-methoxy-1,4-benzoquinone  (cytosol)

17. 2-Octaprenyl-3-methyl-6-methoxy-1,4-benzoquinone ,NADPH2:oxygen oxidoreductase, EC 1.14.13.-
   NADPH + O2 + H+ + 2-Octaprenyl-3-methyl-6-methoxy-1,4-benzoquinone → H2O + NADP + 2-Octaprenyl-3-methyl-5-hydroxy-6-methoxy-1,4-benzoquinone  (cytosol)

Genes: CYAN7425_RS21970, CYAN7425_RS14875, CYAN7425_RS07110, CYAN7425_RS15655, CYAN7425_RS06800, CYAN7425_RS18925, CYAN7425_RS24035, CYAN7425_RS16640, CYAN7425_RS10440, CYAN7425_RS24635, CYAN7425_RS11455, CYAN7425_RS16255, CYAN7425_RS19230, CYAN7425_RS19850, CYAN7425_RS10040, CYAN7425_RS24140, CYAN7425_RS10035